Organism: Homo sapiens
Evidence: text mining, prediction, high-throughput screens or automatic expansion of pathway diagrams; not curated as such by hand

Text-mined or predicted regulation:
- BUB1 (Mitotic checkpoint serine/threonine-protein kinase BUB1) acts on [this gene product] [Sparser; PMID 21646403, 21658950, 21723127, 22071147, 22099307, 22101327, 22201785, 22357620, 23071153, 23175282, 23209306, 23746640, 24055156, 24616220, 25308863, 25452306, 25854549, 26190260, 26347137, 26399325, 26658523, 26705896, 26885717, 27082996, 27116032, 27325791, 27325792, 28387373, 29483514, 29971233, 30212568, 30242288, 32028528, 32035037, 32245090, 32406506]
- VRK1 (Serine/threonine-protein kinase VRK1) acts on [this gene product] [Sparser; PMID 29679095]
- Transcription factors without a cited paper, each regulates transcription of [this gene product]: BCL3, BCLAF1, EP300, GTF2B, GTF2F1, IRF3, JUND, KAT2A, NR3C1, POU2F2, SIN3A, SMARCA4, SMARCB1, SP1, TAF1, TAF7, TAL1, TBP, TCF12 [ENCODE-proximal]; E2F1 [RegNetwork, TRED, DoRothEA confidence D]
- Phosphorylation at Thr121 by BUB1 [Sparser; PMID 21646403, 21658950, 21723127, 22071147, 22099307, 22101327, 22201785, 22357620, 23071153, 23175282, 23209306, 23746640, 24055156, 24616220, 25308863, 25452306, 25854549, 26190260, 26347137, 26399325, 26658523, 26705896, 26885717, 27082996, 27116032, 27325791, 27325792, 28387373, 29483514, 29971233, 30212568, 30242288, 32028528, 32035037, 32245090, 32406506]; VRK1 [Sparser; PMID 29679095]

Target: H2AC20
Identifier: Q16777
Protein name: Histone H2A type 2-C